Serine biosynthesis in Xanthomonas oryzae pv. oryzae PXO99A

Genome GCF_000019585.2 (Gammaproteobacteria); 4 of 4 orthologous groups present.

- SerA, Phosphoglycerate dehydrogenase (COG0111; EC 1.1.1.95): PXO_RS11545 (WP_011258842.1, 413 aa), PXO_RS23760 (WP_011260850.1, 330 aa)
- SerC, Phosphoserine aminotransferase (COG1932; EC 2.6.1.52): PXO_RS10125 (WP_012444826.1, 361 aa)
- SerB, Phosphoserine phosphatase (COG0560; EC 3.1.3.3): PXO_RS02865 (WP_011409579.1, 238 aa), PXO_RS14125 (WP_012445212.1, 198 aa)
- GlyA, Glycine/serine hydroxymethyltransferase (COG0112; EC 2.1.2.1): PXO_RS04665 (WP_011260263.1, 417 aa)
